A KEGG organism pathway
Organism: Endomicrobium proavitum (Prokaryotes > Bacteria > Elusimicrobiota > Endomicrobium)
Genes are placed on KEGG's reference pathway by orthology. The organism may not use every step.

Reaction sequence 1:
(1) L-Aspartate => 4-Phospho-L-aspartate. ATP + L-Aspartate <=> ADP + 4-Phospho-L-aspartate (R00480, EC 2.7.2.4). Catalysed by aspartate kinase: ask (Epro_1166).
(2) 4-Phospho-L-aspartate => L-Aspartate 4-semialdehyde. L-Aspartate 4-semialdehyde + Orthophosphate + NADP+ <=> 4-Phospho-L-aspartate + NADPH + H+ (R02291, EC 1.2.1.11). Catalysed by aspartate-semialdehyde dehydrogenase: asd (Epro_0506).
(3) L-Aspartate 4-semialdehyde <=> L-Homoserine. L-Homoserine + NAD+ <=> L-Aspartate 4-semialdehyde + NADH + H+ (R01773, EC 1.1.1.3). Catalysed by homoserine dehydrogenase: hom (Epro_1057). Alternatively: L-Homoserine + NADP+ <=> L-Aspartate 4-semialdehyde + NADPH + H+ (R01775, EC 1.1.1.3). Catalysed by homoserine dehydrogenase: hom.
(4) L-Homoserine => O-Phospho-L-homoserine. ATP + L-Homoserine <=> ADP + O-Phospho-L-homoserine (R01771, EC 2.7.1.39). Catalysed by homoserine kinase: thrB (Epro_1165).
(5) O-Phospho-L-homoserine => L-Threonine. O-Phospho-L-homoserine + H2O <=> L-Threonine + Orthophosphate (R01466, EC 4.2.3.1). Catalysed by threonine synthase: thrC (Epro_0920).

Reaction sequence 2:
(1) Glycine + Lipoylprotein <=> [Protein]-S8-aminomethyldihydrolipoyllysine + CO2 (R03425, EC 1.4.4.2). Catalysed by glycine cleavage system P protein (glycine dehydrogenase) subunit 1: gcvPA (Epro_0384); glycine cleavage system P protein (glycine dehydrogenase) subunit 2: gcvPB (Epro_0386).
(2) [Protein]-S8-aminomethyldihydrolipoyllysine + Tetrahydrofolate <=> Dihydrolipoylprotein + 5,10-Methylenetetrahydrofolate + Ammonia (R04125, EC 2.1.2.10). Catalysed by glycine cleavage system T protein (aminomethyltransferase): gcvT (Epro_0282).
(3) Dihydrolipoylprotein => Lipoylprotein. Dihydrolipoylprotein + NAD+ <=> Lipoylprotein + NADH + H+ (R03815, EC 1.8.1.4). Catalysed by dihydrolipoyl dehydrogenase: Epro_0281.
(4) From the substrate of step 2: Glycine + Tetrahydrofolate => Ammonia + 5,10-Methylenetetrahydrofolate. Glycine + Tetrahydrofolate + NAD+ <=> 5,10-Methylenetetrahydrofolate + Ammonia + CO2 + NADH + H+ (R01221, EC 1.4.1.27). Catalysed by glycine cleavage system P protein (glycine dehydrogenase) subunit 1: gcvPA; glycine cleavage system P protein (glycine dehydrogenase) subunit 2: gcvPB; dihydrolipoyl dehydrogenase: Epro_0281; glycine cleavage system T protein (aminomethyltransferase): gcvT; glycine cleavage system H protein: gcvH (Epro_0383).

Further reactions:
  Glycine <=> L-Serine. 5,10-Methylenetetrahydrofolate + Glycine + H2O <=> Tetrahydrofolate + L-Serine (R00945, EC 2.1.2.1). Catalysed by glycine hydroxymethyltransferase: glyA (Epro_0953).
  3-Phospho-D-glycerate <=> 3-Phosphonooxypyruvate. 3-Phospho-D-glycerate + NAD+ <=> 3-Phosphonooxypyruvate + NADH + H+ (R01513, EC 1.1.1.95). Catalysed by D-3-phosphoglycerate dehydrogenase / 2-oxoglutarate reductase: serA (Epro_0345).
  L-Serine => Phosphatidylserine. CDP-diacylglycerol + L-Serine <=> CMP + Phosphatidylserine (R01800, EC 2.7.8.8). Catalysed by CDP-diacylglycerol---serine O-phosphatidyltransferase: pssA (Epro_0500).
  L-Serine => L-Tryptophan. L-Serine + Indoleglycerol phosphate <=> L-Tryptophan + D-Glyceraldehyde 3-phosphate + H2O (R02722, EC 4.2.1.20). Catalysed by tryptophan synthase alpha chain: trpA (Epro_0702); tryptophan synthase beta chain: trpB (Epro_0703); tryptophan synthase beta chain: trpB (Epro_1060).
  2-Phospho-D-glycerate <=> 3-Phospho-D-glycerate (R01518, EC 5.4.2.11). Catalysed by 2,3-bisphosphoglycerate-dependent phosphoglycerate mutase: gpmA (Epro_0237).

Name of this pathway: Glycine, serine and threonine metabolism - Endomicrobium proavitum
KEGG pathway epo00260
Class: Metabolism > Amino acid metabolism

Serine is derived from 3-phospho-D-glycerate, an intermediate of glycolysis, and glycine is derived from serine. Threonine is an essential amino acid, which animals cannot synthesize. In bacteria and plants, threonine is derived from aspartate.

Modules complete in this genome:
  Threonine biosynthesis, aspartate => homoserine => threonine (M00018)
  Glycine cleavage system (M00621)
